# Arginine and proline metabolism - Legionella sainthelensi
KEGG pathway lsh00330
Organism: Legionella sainthelensi (Prokaryotes > Bacteria > other Gammaproteobacteria > Legionella)
Genes are placed on KEGG's reference pathway by orthology. The organism may not use every step.
Class: Metabolism > Amino acid metabolism

[Proline biosynthesis, glutamate => proline (module M00015, complete in this genome)]
1. L-Glutamate => L-Glutamyl 5-phosphate. ATP + L-Glutamate <=> ADP + L-Glutamyl 5-phosphate (R00239, EC 2.7.2.11). Catalysed by glutamate 5-kinase: proB (CAB17_02525).
2. L-Glutamyl 5-phosphate => L-Glutamate 5-semialdehyde. L-Glutamate 5-semialdehyde + Orthophosphate + NADP+ <=> L-Glutamyl 5-phosphate + NADPH + H+ (R03313, EC 1.2.1.41). Catalysed by glutamate-5-semialdehyde dehydrogenase: CAB17_02530.
3. L-Glutamate 5-semialdehyde <=> (S)-1-Pyrroline-5-carboxylate. L-Glutamate 5-semialdehyde <=> (S)-1-Pyrroline-5-carboxylate + H2O (R03314). Non-enzymatic.
4. (S)-1-Pyrroline-5-carboxylate <=> L-Proline. L-Proline + NADP+ <=> (S)-1-Pyrroline-5-carboxylate + NADPH + H+ (R01251, EC 1.5.1.2). Catalysed by pyrroline-5-carboxylate reductase: proC (CAB17_08750).

[Proline degradation, proline => glutamate (module M00970, complete in this genome)]
1. L-Proline => (S)-1-Pyrroline-5-carboxylate. L-Proline + Quinone <=> (S)-1-Pyrroline-5-carboxylate + Hydroquinone (R01253, EC 1.5.5.2). Catalysed by RHH-type transcriptional regulator, proline utilization regulon repressor / proline dehydrogenase / delta 1-pyrroline-5-carboxylate dehydrogenase: putA (CAB17_13620).
2. (S)-1-Pyrroline-5-carboxylate <=> L-Glutamate 5-semialdehyde. L-Glutamate 5-semialdehyde <=> (S)-1-Pyrroline-5-carboxylate + H2O (R03314). Non-enzymatic.
3. L-Glutamate 5-semialdehyde => L-Glutamate. L-Glutamate 5-semialdehyde + NADP+ + H2O <=> L-Glutamate + NADPH + H+ (R13148, EC 1.2.1.88). Catalysed by RHH-type transcriptional regulator, proline utilization regulon repressor / proline dehydrogenase / delta 1-pyrroline-5-carboxylate dehydrogenase: putA.

[Arginine succinyltransferase pathway, arginine => glutamate (module M00879, partly present)]
1. L-Arginine => N2-Succinyl-L-arginine. Succinyl-CoA + L-Arginine <=> CoA + N2-Succinyl-L-arginine (R00832, EC 2.3.1.109). Catalysed by arginine N-succinyltransferase: CAB17_13575.
2. N2-Succinyl-L-arginine => N2-Succinyl-L-ornithine. N2-Succinyl-L-arginine + 2 H2O <=> N2-Succinyl-L-ornithine + CO2 + 2 Ammonia (R04189, EC 3.5.3.23). Catalysed by succinylarginine dihydrolase: astB (CAB17_13565).
3. N2-Succinyl-L-ornithine => N-Succinyl-L-glutamate 5-semialdehyde. Reaction R04217. No gene is listed for this step.
4. N-Succinyl-L-glutamate 5-semialdehyde => N-Succinyl-L-glutamate. N-Succinyl-L-glutamate 5-semialdehyde + NAD+ + H2O <=> N-Succinyl-L-glutamate + NADH + H+ (R05049, EC 1.2.1.71). Catalysed by succinylglutamic semialdehyde dehydrogenase: astD (CAB17_13570).
5. N-Succinyl-L-glutamate => L-Glutamate. Reaction R00411. No gene is listed for this step.

[Polyamine biosynthesis, arginine => agmatine => putrescine => spermidine (module M00133, partly present)]
1. L-Arginine => Agmatine. L-Arginine <=> Agmatine + CO2 (R00566, EC 4.1.1.19). Catalysed by arginine decarboxylase: CAB17_04375.
2. Agmatine => Putrescine. Agmatine + H2O <=> Putrescine + Urea (R01157, EC 3.5.3.11). Catalysed by agmatinase: CAB17_09230.
3. New starting compound: S-Adenosyl-L-methionine => S-Adenosylmethioninamine. Reaction R00178. No gene is listed for this step.
4. S-Adenosylmethioninamine + Putrescine => Spermidine. Reaction R01920. No gene is listed for this step.

[Further reactions]
* N4-Acetylaminobutanal => 4-Acetamidobutanoate. N4-Acetylaminobutanal + NAD+ + H2O <=> 4-Acetamidobutanoate + NADH + H+ (R05050, EC 1.2.1.3). Catalysed by aldehyde dehydrogenase (NAD+): CAB17_17725.
* (S)-1-Pyrroline-5-carboxylate <=> L-Proline. L-Proline + NAD+ <=> (S)-1-Pyrroline-5-carboxylate + NADH + H+ (R01248, EC 1.5.1.2). Catalysed by pyrroline-5-carboxylate reductase: proC.
* 4-Guanidinobutanamide => 4-Guanidinobutanoate. 4-Guanidinobutanamide + H2O <=> 4-Guanidinobutanoate + Ammonia (R03180, EC 3.5.1.4). Catalysed by amidase: CAB17_12500, CAB17_13755, CAB17_13775.
* Agmatine => N-Carbamoylputrescine. Agmatine + H2O <=> N-Carbamoylputrescine + Ammonia (R01416, EC 3.5.3.12). Catalysed by agmatine deiminase: CAB17_04370.
* N-Carbamoylputrescine => Putrescine. N-Carbamoylputrescine + H2O <=> Putrescine + CO2 + Ammonia (R01152, EC 3.5.1.53). Catalysed by N-carbamoylputrescine amidase: CAB17_04380.
* 4-Aminobutyraldehyde => 4-Aminobutanoate. 4-Aminobutyraldehyde + NADP+ + H2O <=> 4-Aminobutanoate + NADPH + H+ (R01986, EC 1.2.1.3). Catalysed by aldehyde dehydrogenase (NAD+): CAB17_17725.
* 4-Aminobutyraldehyde => 4-Aminobutanoate. 4-Aminobutyraldehyde + NAD+ + H2O <=> 4-Aminobutanoate + NADH + H+ (R02549, EC 1.2.1.3). Catalysed by aldehyde dehydrogenase (NAD+): CAB17_17725.
* L-Glutamate 5-semialdehyde => L-Glutamate. L-Glutamate 5-semialdehyde + NAD+ + H2O <=> L-Glutamate + NADH + H+ (R00245, EC 1.2.1.88). Catalysed by RHH-type transcriptional regulator, proline utilization regulon repressor / proline dehydrogenase / delta 1-pyrroline-5-carboxylate dehydrogenase: putA.
* (S)-1-Pyrroline-5-carboxylate => L-Glutamate. (S)-1-Pyrroline-5-carboxylate + NAD+ + 2 H2O <=> L-Glutamate + NADH + H+ (R00707, EC 1.2.1.88). Catalysed by RHH-type transcriptional regulator, proline utilization regulon repressor / proline dehydrogenase / delta 1-pyrroline-5-carboxylate dehydrogenase: putA.
* L-1-Pyrroline-3-hydroxy-5-carboxylate => Hydroxyproline. Hydroxyproline + NAD+ <=> L-1-Pyrroline-3-hydroxy-5-carboxylate + NADH + H+ (R03291, EC 1.5.1.2). Catalysed by pyrroline-5-carboxylate reductase: proC.
* L-1-Pyrroline-3-hydroxy-5-carboxylate => Hydroxyproline. Hydroxyproline + NADP+ <=> L-1-Pyrroline-3-hydroxy-5-carboxylate + NADPH + H+ (R03293, EC 1.5.1.2). Catalysed by pyrroline-5-carboxylate reductase: proC.
* L-4-Hydroxyglutamate semialdehyde => L-erythro-4-Hydroxyglutamate. L-erythro-4-Hydroxyglutamate + NADH + H+ <=> L-4-Hydroxyglutamate semialdehyde + NAD+ + H2O (R05051, EC 1.2.1.88). Catalysed by RHH-type transcriptional regulator, proline utilization regulon repressor / proline dehydrogenase / delta 1-pyrroline-5-carboxylate dehydrogenase: putA.
* L-erythro-4-Hydroxyglutamate => (4R)-4-Hydroxy-2-oxoglutarate. L-erythro-4-Hydroxyglutamate + 2-Oxoglutarate <=> (4R)-4-Hydroxy-2-oxoglutarate + L-Glutamate (R05052, EC 2.6.1.1). Catalysed by aspartate aminotransferase: CAB17_03560, CAB17_10915.
* L-1-Pyrroline-3-hydroxy-5-carboxylate => L-erythro-4-Hydroxyglutamate. L-1-Pyrroline-3-hydroxy-5-carboxylate + NAD+ + 2 H2O <=> L-erythro-4-Hydroxyglutamate + NADH + H+ (R04444, EC 1.2.1.88). Catalysed by RHH-type transcriptional regulator, proline utilization regulon repressor / proline dehydrogenase / delta 1-pyrroline-5-carboxylate dehydrogenase: putA.
* L-1-Pyrroline-3-hydroxy-5-carboxylate => L-erythro-4-Hydroxyglutamate. L-1-Pyrroline-3-hydroxy-5-carboxylate + NADP+ + 2 H2O <=> L-erythro-4-Hydroxyglutamate + NADPH + H+ (R04445, EC 1.2.1.88). Catalysed by RHH-type transcriptional regulator, proline utilization regulon repressor / proline dehydrogenase / delta 1-pyrroline-5-carboxylate dehydrogenase: putA.
* Peptide => L-Proline. Peptide + H2O <=> L-Proline + Peptide (R00135, EC 3.4.11.5). Catalysed by proline iminopeptidase: CAB17_01445, pip (CAB17_09515).

[Modules complete in this genome]
* Proline biosynthesis, glutamate => proline (M00015)
* Proline degradation, proline => glutamate (M00970)
